phosphatidylcholine biosynthesis III

Organism: Ricinus communis
Source: CastorbeanCyc enzyme list, placed on PMN pathways by enzyme name (computationally predicted pathway/genome database)

Steps:
1. S-adenosyl-L-methionine + O-phosphoethanolamine => H+ + S-adenosyl-L-homocysteine + N-methylethanolamine phosphate (EC 2.1.1.103; 2.1.1.103-RXN)
   enzyme: phosphoethanolamine N-methyltransferase, encoded by 28102.T000005, 29917.T000098
2. H+ + N-methylethanolamine phosphate + CTP => CDP-N-methylethanolamine + diphosphate (EC 2.7.7.57; 2.7.7.57-RXN)
   no enzyme is linked to this step in the database
3. CDP-N-methylethanolamine + a 1,2-diacyl-sn-glycerol => a phosphatidyl-N-methylethanolamine + CMP + H+ (EC 2.7.8; RXN4FS-1)
   no enzyme is linked to this step in the database
4. S-adenosyl-L-methionine + a phosphatidyl-N-methylethanolamine => a phosphatidyl-N-dimethylethanolamine + H+ + S-adenosyl-L-homocysteine (EC 2.1.1.71; 2.1.1.71-RXN)
   enzyme: phosphatidyl-N-methylethanolamine N-methyltransferase, encoded by 30131.T000003
5. S-adenosyl-L-methionine + a phosphatidyl-N-dimethylethanolamine => a phosphatidylcholine + S-adenosyl-L-homocysteine + H+ (EC 2.1.1.71; RXN4FS-2)
   no enzyme is linked to this step in the database

Genes (3): 28102.T000005, 29917.T000098, 30131.T000003

Identifier: PWY4FS-3
Pathway class: Phosphatidylcholine Biosynthesis
Evidence in the reference record: experimental
References: PMID 16666464, 16666397, 7998981

Summary (from the reference record of this pathway):
Phosphatidylcholine is one of the major constituents of membrane phospholipids (see superpathway of phospholipid biosynthesis II (plants)). The phosphatidylcholine biosynthetic pathways vary among different organisms. There are at least four alternative routes have been reported in plants. Two additional routes were reported in animals[PMID 438165] and bacteria[PMID 10858449]. 1) The Kennedy pathway (phosphatidylcholine biosynthesis I) depends on choline kinase and on the availability of choline. 2) The second pathway (phosphatidylcholine biosynthesis II) depends on three consecutive N-methylation steps that are carried out on phospho-bases, phosphoethanolamine, phospho-N-methylethanolamine, and phospho-N-dimethylethanolamine. 3) The third pathway (depicted here) depends on an initial N-methylation with phospho-base phosphoethanolamine, and followed by two downstream N-methylations on phosphatidyl-bases, phosphatidyl-N-methylethanolamine and phosphatidyl-N-dimethylethanolamine. In plants, phosphatidyl-N-methylethanolamine is believed to be derived from CDP-methylethanolamine, whereas in animals, it is a direct methylation product from phosphatidylethanolamine[PMID 438165]. 4) The forth pathway (phosphatidylcholine biosynthesis IV) depends on two N-methylations with phospho-base phosphoethanolamine and phospho-N-methylethanolamine, followed by a downstream N-methylation on phosphatidyl-base phosphatidyl-N-dimethylethanolamine. Radio tracer experiments with crude cell extracts suggested such a pathway in soybean and carrot [PMID 16666464].
